Peptidoglycan biosynthesis - Vibrio kanaloae
KEGG pathway vka00550
Organism: Vibrio kanaloae (Prokaryotes > Bacteria > other Gammaproteobacteria > Vibrio)
The steps and any description are KEGG's general ones. This genome's genes are matched to them by orthology.
Class: Metabolism > Glycan biosynthesis and metabolism

Peptidoglycan is a macromolecule made of long aminosugar strands cross-linked by short peptides. It forms the cell wall in bacteria surrounding the cytoplasmic membrane. The glycan strands are typically comprised of repeating N-acetylglucosamine (GlcNAc) and N-acetylmuramic acid (MurNAc) disaccharides. Each MurNAc is linked to a peptide of three to five amino acid residues. Disaccharide subunits are first assembled on the cytoplasmic side of the bacterial membrane on a polyisoprenoid anchor (lipid I and II). Polymerization of disaccharide subunits by transglycosylases and cross-linking of glycan strands by transpeptidases occur on the other side of the membrane. Bacterial cell wall biosynthesis inhibitors form a major class of antibiotics.

Reactions:
* UDP-N-acetyl-alpha-D-glucosamine => UDP-N-acetyl-3-(1-carboxyvinyl)-D-glucosamine. Phosphoenolpyruvate + UDP-N-acetyl-alpha-D-glucosamine <=> UDP-N-acetyl-3-(1-carboxyvinyl)-D-glucosamine + Orthophosphate (R00660, EC 2.5.1.7). Catalysed by UDP-N-acetylglucosamine 1-carboxyvinyltransferase: murA (BTD91_08220).
* UDP-N-acetyl-3-(1-carboxyvinyl)-D-glucosamine => UDP-N-acetylmuramate. UDP-N-acetylmuramate + NAD+ <=> UDP-N-acetyl-3-(1-carboxyvinyl)-D-glucosamine + NADH + H+ (R03191, EC 1.3.1.98). Catalysed by UDP-N-acetylmuramate dehydrogenase: murB (BTD91_07125).
* UDP-N-acetylmuramate => UDP-N-acetylmuramoyl-L-alanine. ATP + UDP-N-acetylmuramate + L-Alanine <=> ADP + Orthophosphate + UDP-N-acetylmuramoyl-L-alanine (R03193, EC 6.3.2.8). Catalysed by UDP-N-acetylmuramate--alanine ligase: murC (BTD91_04080).
* UDP-N-acetylmuramoyl-L-alanine => UDP-N-acetylmuramoyl-L-alanyl-D-glutamate. ATP + UDP-N-acetylmuramoyl-L-alanine + D-Glutamate <=> ADP + Orthophosphate + UDP-N-acetylmuramoyl-L-alanyl-D-glutamate (R02783, EC 6.3.2.9). Catalysed by UDP-N-acetylmuramoylalanine--D-glutamate ligase: BTD91_04095.
* UDP-N-acetylmuramoyl-L-alanyl-gamma-D-glutamyl-L-lysine + D-Alanyl-D-alanine => UDPMurNAc(oyl-L-Ala-D-gamma-Glu-L-Lys-D-Ala-D-Ala). ATP + UDP-N-acetylmuramoyl-L-alanyl-gamma-D-glutamyl-L-lysine + D-Alanyl-D-alanine <=> ADP + Orthophosphate + UDPMurNAc(oyl-L-Ala-D-gamma-Glu-L-Lys-D-Ala-D-Ala) (R04573, EC 6.3.2.10). Catalysed by UDP-N-acetylmuramoyl-tripeptide--D-alanyl-D-alanine ligase: murF (BTD91_04105).
* UDPMurNAc(oyl-L-Ala-D-gamma-Glu-L-Lys-D-Ala-D-Ala) + di-trans,poly-cis-Undecaprenyl phosphate => MurAc(oyl-L-Ala-D-gamma-Glu-L-Lys-D-Ala-D-Ala)-diphospho-undecaprenol. UDPMurNAc(oyl-L-Ala-D-gamma-Glu-L-Lys-D-Ala-D-Ala) + di-trans,poly-cis-Undecaprenyl phosphate <=> UMP + MurAc(oyl-L-Ala-D-gamma-Glu-L-Lys-D-Ala-D-Ala)-diphospho-undecaprenol (R05629, EC 2.7.8.13). Catalysed by phospho-N-acetylmuramoyl-pentapeptide-transferase: mraY (BTD91_04100).
* MurAc(oyl-L-Ala-D-gamma-Glu-L-Lys-D-Ala-D-Ala)-diphospho-undecaprenol => Undecaprenyl-diphospho-N-acetylmuramoyl-(N-acetylglucosamine)-L-alanyl-gamma-D-glutamyl-L-lysyl-D-alanyl-D-alanine. MurAc(oyl-L-Ala-D-gamma-Glu-L-Lys-D-Ala-D-Ala)-diphospho-undecaprenol + UDP-N-acetyl-alpha-D-glucosamine <=> Undecaprenyl-diphospho-N-acetylmuramoyl-(N-acetylglucosamine)-L-alanyl-gamma-D-glutamyl-L-lysyl-D-alanyl-D-alanine + UDP (R05662, EC 2.4.1.227). Catalysed by UDP-N-acetylglucosamine--N-acetylmuramyl-(pentapeptide) pyrophosphoryl-undecaprenol N-acetylglucosamine transferase: murG (BTD91_04085).
* UDP-N-acetylmuramoyl-L-alanyl-D-glutamate => UDP-N-acetylmuramoyl-L-alanyl-gamma-D-glutamyl-meso-2,6-diaminopimelate. ATP + UDP-N-acetylmuramoyl-L-alanyl-D-glutamate + meso-2,6-Diaminoheptanedioate <=> ADP + Orthophosphate + UDP-N-acetylmuramoyl-L-alanyl-gamma-D-glutamyl-meso-2,6-diaminopimelate (R02788, EC 6.3.2.13). Catalysed by UDP-N-acetylmuramoyl-L-alanyl-D-glutamate--2,6-diaminopimelate ligase: murE (BTD91_04110).
* UDP-N-acetylmuramoyl-L-alanyl-gamma-D-glutamyl-meso-2,6-diaminopimelate + D-Alanyl-D-alanine => UDP-N-acetylmuramoyl-L-alanyl-D-glutamyl-6-carboxy-L-lysyl-D-alanyl-D-alanine. ATP + UDP-N-acetylmuramoyl-L-alanyl-gamma-D-glutamyl-meso-2,6-diaminopimelate + D-Alanyl-D-alanine <=> ADP + Orthophosphate + UDP-N-acetylmuramoyl-L-alanyl-D-glutamyl-6-carboxy-L-lysyl-D-alanyl-D-alanine (R04617, EC 6.3.2.10). Catalysed by UDP-N-acetylmuramoyl-tripeptide--D-alanyl-D-alanine ligase: murF.
* UDP-N-acetylmuramoyl-L-alanyl-D-glutamyl-6-carboxy-L-lysyl-D-alanyl-D-alanine + di-trans,poly-cis-Undecaprenyl phosphate => Undecaprenyl-diphospho-N-acetylmuramoyl-L-alanyl-D-glutamyl-meso-2,6-diaminopimeloyl-D-alanyl-D-alanine. UDP-N-acetylmuramoyl-L-alanyl-D-glutamyl-6-carboxy-L-lysyl-D-alanyl-D-alanine + di-trans,poly-cis-Undecaprenyl phosphate <=> UMP + Undecaprenyl-diphospho-N-acetylmuramoyl-L-alanyl-D-glutamyl-meso-2,6-diaminopimeloyl-D-alanyl-D-alanine (R05630, EC 2.7.8.13). Catalysed by phospho-N-acetylmuramoyl-pentapeptide-transferase: mraY.
* Undecaprenyl-diphospho-N-acetylmuramoyl-L-alanyl-D-glutamyl-meso-2,6-diaminopimeloyl-D-alanyl-D-alanine => Undecaprenyl-diphospho-N-acetylmuramoyl-(N-acetylglucosamine)-L-alanyl-D-glutamyl-meso-2,6-diaminopimeloyl-D-alanyl-D-alanine. Undecaprenyl-diphospho-N-acetylmuramoyl-L-alanyl-D-glutamyl-meso-2,6-diaminopimeloyl-D-alanyl-D-alanine + UDP-N-acetyl-alpha-D-glucosamine <=> Undecaprenyl-diphospho-N-acetylmuramoyl-(N-acetylglucosamine)-L-alanyl-D-glutamyl-meso-2,6-diaminopimeloyl-D-alanyl-D-alanine + UDP (R05032, EC 2.4.1.227). Catalysed by UDP-N-acetylglucosamine--N-acetylmuramyl-(pentapeptide) pyrophosphoryl-undecaprenol N-acetylglucosamine transferase: murG.
* UDP-N-acetyl-3-(1-carboxyvinyl)-D-glucosamine => UDP-N-acetylmuramate. UDP-N-acetylmuramate + NADP+ <=> UDP-N-acetyl-3-(1-carboxyvinyl)-D-glucosamine + NADPH + H+ (R03192, EC 1.3.1.98). Catalysed by UDP-N-acetylmuramate dehydrogenase: murB.
* D-Alanine <=> D-Alanyl-D-alanine. ATP + 2 D-Alanine <=> ADP + Orthophosphate + D-Alanyl-D-alanine (R01150, EC 6.3.2.4). Catalysed by D-alanine-D-alanine ligase: BTD91_20190.
* trans,trans-Farnesyl diphosphate => di-trans,poly-cis-Undecaprenyl diphosphate. trans,trans-Farnesyl diphosphate + 8 Isopentenyl diphosphate <=> di-trans,poly-cis-Undecaprenyl diphosphate + 8 Diphosphate (R06447, EC 2.5.1.31). Catalysed by undecaprenyl diphosphate synthase: BTD91_02790.
* di-trans,poly-cis-Undecaprenyl diphosphate => di-trans,poly-cis-Undecaprenyl phosphate. di-trans,poly-cis-Undecaprenyl diphosphate + H2O <=> di-trans,poly-cis-Undecaprenyl phosphate + Orthophosphate (R05627, EC 3.6.1.27). Catalysed by undecaprenyl-diphosphatase: BTD91_04305; undecaprenyl-diphosphatase: BTD91_04490.

Other genes on the map:
* BTD91_07600: PBP1A family penicillin-binding protein [K05366; EC 2.4.99.28, 3.4.16.4]
* mrcB (BTD91_09195): penicillin-binding protein 1B [K05365; EC 2.4.99.28, 3.4.16.4]
* ftsW (BTD91_04090): cell division protein FtsW [K03588; EC 2.4.99.28]
* rodA (BTD91_10050): rod shape-determining protein RodA [K05837; EC 2.4.99.28]
* mrdA (BTD91_10055): penicillin-binding protein 2 [K05515; EC 3.4.16.4]
* mrdA (BTD91_20270): penicillin-binding protein 2 [K05515; EC 3.4.16.4]
* BTD91_04115: peptidoglycan glycosyltransferase FtsI [K03587; EC 3.4.16.4]
* BTD91_10040: serine hydrolase [K07258; EC 3.4.16.4]
* BTD91_19500: D-alanyl-D-alanine carboxypeptidase [K07258; EC 3.4.16.4]
* dacB (BTD91_09340): serine-type D-Ala-D-Ala carboxypeptidase [K07259; EC 3.4.16.4, 3.4.21.-]
